One subsystem of EMBL GEMs Paenibacillus catalpae CGMCC 1 10784, a genome-scale metabolic model of Paenibacillus catalpae CGMCC 1 10784: 21 reactions and 29 genes.
The model file names no subsystems; reactions are grouped by the subsystem or pathway that their identifiers have in BiGG, VMH, KEGG or MetaCyc, so a group may be only a fragment of its pathway.

1. 3-deoxy-D-arabino-heptulosonate 7-phosphate synthetase, EC 2.5.1.54
   D-Erythrose 4-phosphate + H2O + Phosphoenolpyruvate -> 2-Dehydro-3-deoxy-D-arabino-heptonate 7-phosphate + Phosphate  (cytosol)
   Genes: WP_091185409.1

2. 3-dehydroquinate synthase, EC 4.2.3.4
   2-Dehydro-3-deoxy-D-arabino-heptonate 7-phosphate -> 3-Dehydroquinate + Phosphate  (cytosol)
   Genes: WP_091189021.1

3. 3-dehydroquinate dehydratase, irreversible, EC 4.2.1.10
   3-Dehydroquinate -> 3-Dehydroshikimate + H2O  (cytosol)
   Genes: WP_091188903.1

4. Shikimate dehydrogenase, EC 1.1.1.282
   3-Dehydroshikimate + H+ + NADPH <-> NADP+ + Shikimate  (cytosol)
   Genes: WP_091180483.1

5. Shikimate kinase, EC 2.7.1.71
   ATP + Shikimate -> ADP + H+ + Shikimate 5-phosphate  (cytosol)
   Genes: WP_091180916.1

6. 3-phosphoshikimate 1-carboxyvinyltransferase, EC 2.5.1.19
   Phosphoenolpyruvate + Shikimate 5-phosphate <-> 5-O-(1-Carboxyvinyl)-3-phosphoshikimate + Phosphate  (cytosol)
   Genes: WP_091180918.1

7. Chorismate synthase, EC 4.2.3.5
   5-O-(1-Carboxyvinyl)-3-phosphoshikimate -> Chorismate + Phosphate  (cytosol)
   Genes: WP_091187770.1

8. Anthranilate synthase, EC 4.1.3.27
   Chorismate + L-Glutamine -> Anthranilate + L-Glutamate + H+ + Pyruvate  (cytosol)
   Genes: WP_091189795.1 or (WP_091189023.1 and WP_091190599.1)

9. Anthranilate phosphoribosyltransferase, EC 2.4.2.18
   Anthranilate + 5-Phospho-alpha-D-ribose 1-diphosphate -> Diphosphate + N-(5-Phospho-D-ribosyl)anthranilate  (cytosol)
   Genes: WP_091189024.1 or WP_091189795.1

10. Phosphoribosylanthranilate isomerase (irreversible), EC 5.3.1.24
   N-(5-Phospho-D-ribosyl)anthranilate -> 1-(2-Carboxyphenylamino)-1-deoxy-D-ribulose 5-phosphate  (cytosol)
   Genes: WP_091189026.1

11. Indole-3-glycerol-phosphate synthase, EC 4.1.1.48
   1-(2-Carboxyphenylamino)-1-deoxy-D-ribulose 5-phosphate + H+ -> C'-(3-Indolyl)-glycerol 3-phosphate + CO2 + H2O  (cytosol)
   Genes: WP_091189025.1

12. Tryptophan synthase (indoleglycerol phosphate), EC 4.2.1.20
   C'-(3-Indolyl)-glycerol 3-phosphate + L-Serine -> Glyceraldehyde 3-phosphate + H2O + L-Tryptophan  (cytosol)
   Genes: WP_091189027.1 and WP_091189028.1

13. Tryptophan synthase (indoleglycerol phosphate), EC 4.2.1.20
   C'-(3-Indolyl)-glycerol 3-phosphate -> Glyceraldehyde 3-phosphate + Indole  (cytosol)
   Genes: WP_091189028.1

14. Tryptophan synthase (indole), EC 4.2.1.20
   Indole + L-Serine -> H2O + L-Tryptophan  (cytosol)
   Genes: WP_091185508.1 or WP_091189027.1

15. Phenylalanine transaminase, EC 2.6.1.9
   2-Oxoglutarate + L-Phenylalanine <-> L-Glutamate + Phenylpyruvate  (cytosol)
   Genes: WP_091180799.1 or WP_091185428.1 or WP_091186926.1 or WP_091186934.1 or WP_091187064.1 or WP_091187592.1 or WP_091189029.1 or WP_091190955.1

16. Tyrosine transaminase, EC 2.6.1.1, 2.6.1.5, 2.6.1.57
   2-Oxoglutarate + L-Tyrosine <-> 3-(4-Hydroxyphenyl)pyruvate + L-Glutamate  (cytosol)
   Genes: WP_091180799.1 or WP_091186926.1 or WP_091186934.1 or WP_091187592.1 or WP_091189029.1 or WP_091190955.1

17. Indolepyruvate ferredoxin oxidoreductase (phenylpyvurate)
   CoA + Phenylpyruvate + Ferredoxin (oxidized form 4:2) <-> CO2 + H+ + Phenylacetyl-CoA + Ferredoxin (reduced form 4:2)  (cytosol)

18. Indolepyruvate ferredoxin oxidoreductase
   CoA + Indolepyruvate + Ferredoxin (oxidized form 4:2) <-> CO2 + H+ + Ferredoxin (reduced form 4:2) + S-2-(indol-3-yl)acetyl-CoA  (cytosol)

19. Chorismate mutase, EC 5.4.99.5
   Chorismate -> Prephenate  (cytosol)
   Genes: WP_091183140.1 or WP_091185409.1 or WP_091185994.1 or WP_091189022.1

20. Prephenate dehydrogenase, EC 1.3.1.12
   NAD+ + Prephenate -> 3-(4-Hydroxyphenyl)pyruvate + CO2 + NADH  (cytosol)
   Genes: WP_091183140.1 or WP_091189030.1

21. Prephenate dehydratase, EC 4.2.1.91
   H+ + Prephenate -> CO2 + H2O + Phenylpyruvate  (cytosol)
   Genes: WP_091186002.1

Subsystem: Tyrosine, Tryptophan, and Phenylalanine Metabolism